Calb2
Organism: Rattus norvegicus (translated from human by orthology)
Identifier: P47728
Protein name: Calretinin

Regulation collected from pathway and interaction resources:
- Tfap2d induces transcription of Calb2 [ExTRI, NTNU.Curated; PMID 12359331, 15093134]
- Tfap2a induces transcription of Calb2 [NTNU.Curated, RegNetwork, TRED, DoRothEA confidence D; PMID 12359331]
- Binding partners, no direction known: Tuba4a [HPRD, SPIKE; PMID 10942575, 16189514]